DNA replication in Flavobacterium columnare ATCC 49512

Class: Genetic information processing. Proteins placed by automatic annotation (unreviewed entries).

Member: ribonucleoside-diphosphate reductase (EC 1.17.4.1). Genes: FCOL_10245 (G8X5L2)
  a 2'-deoxyribonucleoside 5'-diphosphate + [thioredoxin]-disulfide + H2O = a ribonucleoside 5'-diphosphate + [thioredoxin]-dithiol [RHEA:23252]
Other members. Genes: FCOL_10250 (G8X5L3)
